A KEGG organism pathway
Organism: Leopardus geoffroyi (Geoffroy's cat) (Eukaryotes > Animals > Mammals > Carnivora)
Derived from the reference map by orthology, which does not show that the pathway is active here.

[Interactions and regulation (reference wiring, genes placed by orthology)]
* PRNP changes state to PRNP.
* PRNP binds NCAM1/NCAM2 and LAMC1.
* PRNP activates STIP1 and FYN.
* PRNP indirectly activates SOD1.
* PRNP indirectly inhibits BAX.
* STIP1 activates 3',5'-Cyclic AMP.
* 3',5'-Cyclic AMP activates PRKACB/PRKACA.
* PRNP binds HSPA5.
* Calcium cation activates PPP3CB group (PPP3CB, PPP3CC, PPP3CA, PPP3R1, PPP3R2).
* PPP3CB group activates BAD by dephosphorylation.
* PRNP inhibits HSPA5.
* PRNP indirectly activates RYR1/RYR2/RYR3 and ITPR1/ITPR2/ITPR3.
* HSPA5 inhibits EIF2AK3.
* EIF2AK3 activates EIF2S1.
* EIF2S1 activates ATF4.
* ATF4 induces expression of DDIT3.
* 123600580 [CASP12] activates CASP3.
* PRNP inhibits CACNA1B group (CACNA1B, CACNA1C, CACNA1D, CACNA1F, CACNA1S).
* PRNP inhibits the complex of PSMA6 group (PSMA6, PSMA2, PSMA4, PSMA7, PSMA8, PSMA5, PSMA1, PSMA3, PSMB6, PSMB7, PSMB3, PSMB2, PSMB5, PSMB1, PSMB4, 123591825 [PSMA6]) + PSMC2 group (PSMC2, PSMC1, PSMC4, PSMC6, PSMC3, PSMC5, PSMD2, PSMD1, PSMD3, PSMD9, PSMD12, PSMD11, PSMD6, PSMD7, PSMD13, PSMD4, PSMD14, PSMD8, ADRM1, SEM1, 123609915 [SHFM1]).
* APAF1 activates CASP9.
* CASP9 activates CASP3.
* 123596914 [CYC] activates CASP9.
* PRNP changes state to PRNP.
* PRNP changes state to PRNP.
* PRNP indirectly activates NOTCH1.
* PRNP activates CAV1/CAV2/CAV3.
* CAV1/CAV2/CAV3 activates FYN.
* FYN activates PIK3CD group (PIK3CD, PIK3CA, PIK3CB, PIK3R1, PIK3R2, 123597809 [PIK3R1_2_3]).
* PIK3CD group activates PRKCD.
* PRKCD activates the complex of CYBB + 123577770 [CYBA] + NCF1 + NCF2 + RAC1/RAC2 + NCF4.
* The complex of CYBB + 123577770 [CYBA] + NCF1 + NCF2 + RAC1/RAC2 + NCF4 activates MAPK1/MAPK3.
* The complex of CYBB + 123577770 [CYBA] + NCF1 + NCF2 + RAC1/RAC2 + NCF4 activates Hydrogen peroxide/Superoxide.
* MAPK1/MAPK3 activates CREB1 group (CREB1, ATF2, ATF4, CREB3L4, CREB3, CREB3L1, CREB3L3, CREB3L2, CREB5, ATF6B).
* CREB1 group induces expression of EGR1.
* EGR1 induces expression of CCL5.
* PRNP activates GSK3B and CSNK2A2/CSNK2A1/CSNK2B.
* CSNK2A2/CSNK2A1/CSNK2B inhibits KIF5A group (KIF5A, KIF5B, KIF5C, KLC3, KLC1, KLC2, KLC4) by phosphorylation.
* GSK3B inhibits KIF5A group by phosphorylation.

[Genes]
* SDHA (123579520): succinate dehydrogenase (ubiquinone) flavoprotein subunit [K00234; EC 1.3.5.1]
* SDHB (123597261): succinate dehydrogenase (ubiquinone) iron-sulfur subunit [K00235; EC 1.3.5.1]
* SDHC (123586288): succinate dehydrogenase (ubiquinone) cytochrome b560 subunit [K00236]
* SDHD (123600657): succinate dehydrogenase (ubiquinone) membrane anchor subunit [K00237]
* 123579083: ubiquinol-cytochrome c reductase iron-sulfur subunit [K00411; EC 7.1.1.8]
* CYTB (26130223): ubiquinol-cytochrome c reductase cytochrome b subunit [K00412]
* 123586412: ubiquinol-cytochrome c reductase cytochrome c1 subunit [K00413]
* 123605639: ubiquinol-cytochrome c reductase core subunit 1 [K00414]
* 123589293: ubiquinol-cytochrome c reductase core subunit 2 [K00415]
* 123597819: ubiquinol-cytochrome c reductase subunit 6 [K00416]
* 123603682: ubiquinol-cytochrome c reductase subunit 8 [K00418]
* 123588409: ubiquinol-cytochrome c reductase subunit 9 [K00419]
* PIK3CD (123599786): phosphatidylinositol-4,5-bisphosphate 3-kinase catalytic subunit alpha/beta/delta [K00922; EC 2.7.1.153]
* PIK3CA (123611221): phosphatidylinositol-4,5-bisphosphate 3-kinase catalytic subunit alpha/beta/delta [K00922; EC 2.7.1.153]
* PIK3CB (123611503): phosphatidylinositol-4,5-bisphosphate 3-kinase catalytic subunit alpha/beta/delta [K00922; EC 2.7.1.153]
* APAF1 (123591125): apoptotic protease-activating factor [K02084]
* ATP8 (26130217): F-type H+-transporting ATPase subunit 8 [K02125]
* ATP6 (26130193): F-type H+-transporting ATPase subunit a [K02126]
* ATP5PB (123598437): F-type H+-transporting ATPase subunit b [K02127]
* ATP5MC2 (123591987): F-type H+-transporting ATPase subunit c [K02128]
* 123593164: F-type H+-transporting ATPase subunit c [K02128]
* 123597601: F-type H+-transporting ATPase subunit c [K02128]
* ATP5MC3 (123599105): F-type H+-transporting ATPase subunit c [K02128]
* ATP5MC1 (123603513): F-type H+-transporting ATPase subunit c [K02128]
* 123607340: F-type H+-transporting ATPase subunit c [K02128]
* ATP5PF (123610679): F-type H+-transporting ATPase subunit 6 [K02131]
* ATP5F1A (123588355): F-type H+-transporting ATPase subunit alpha [K02132]
* ATP5F1B (123589997): F-type H+-transporting ATPase subunit beta [K02133; EC 7.1.2.2]
* ATP5F1D (123604992): F-type H+-transporting ATPase subunit delta [K02134]
* ATP5F1E (123579929): F-type H+-transporting ATPase subunit epsilon [K02135]
* 123586823: F-type H+-transporting ATPase subunit epsilon [K02135]
* ATP5F1C (123590560): F-type H+-transporting ATPase subunit gamma [K02136]
* ATP5PO (123610622): F-type H+-transporting ATPase subunit O [K02137]
* 123591741: F-type H+-transporting ATPase subunit d [K02138]
* ATP5PD (123604580): F-type H+-transporting ATPase subunit d [K02138]
* BAD (123601897): Bcl-2-antagonist of cell death [K02158]
* BAX (123578070): apoptosis regulator BAX [K02159]
* CASP3 (123585211): caspase 3 [K02187; EC 3.4.22.56]
* COX1 (26130214): cytochrome c oxidase subunit 1 [K02256; EC 7.1.1.9]
* COX3 (26130194): cytochrome c oxidase subunit 3 [K02262]
* 123580690: cytochrome c oxidase subunit 5B, mitochondrial [K02265]
* 123578562: cytochrome c oxidase subunit 6B2 isoform X1 [K02267]
* 123585685: cytochrome c oxidase subunit 6c [K02268]
* 123607996: cytochrome c oxidase subunit 7c [K02272]
* 123601883: cytochrome c oxidase subunit 8 [K02273]
* NOTCH1 (123592630): Notch 1 [K02599]
* 123597809: phosphoinositide-3-kinase regulatory subunit alpha/beta/delta [K02649]
* PIK3R1 (123606583): phosphoinositide-3-kinase regulatory subunit alpha/beta/delta [K02649]
* PIK3R2 (123607407): phosphoinositide-3-kinase regulatory subunit alpha/beta/delta [K02649]
* PSMA1 (123601410): 20S proteasome subunit alpha 6 [K02725; EC 3.4.25.1]
* PSMA2 (123606235): 20S proteasome subunit alpha 2 [K02726; EC 3.4.25.1]
* PSMA3 (123583909): 20S proteasome subunit alpha 7 [K02727; EC 3.4.25.1]
* PSMA4 (123582363): 20S proteasome subunit alpha 3 [K02728; EC 3.4.25.1]
* PSMA5 (123598386): 20S proteasome subunit alpha 5 [K02729; EC 3.4.25.1]
* PSMA6 (123583561): 20S proteasome subunit alpha 1 [K02730; EC 3.4.25.1]
* 123591825: 20S proteasome subunit alpha 1 [K02730; EC 3.4.25.1]
* PSMA7 (123579904): 20S proteasome subunit alpha 4 [K02731; EC 3.4.25.1]
* PSMA8 (123587901): 20S proteasome subunit alpha 4 [K02731; EC 3.4.25.1]
* PSMB1 (123609336): 20S proteasome subunit beta 6 [K02732; EC 3.4.25.1]
* PSMB2 (123597595): 20S proteasome subunit beta 4 [K02734; EC 3.4.25.1]
* PSMB3 (123603571): 20S proteasome subunit beta 3 [K02735; EC 3.4.25.1]
* PSMB4 (123598693): 20S proteasome subunit beta 7 [K02736; EC 3.4.25.1]
* PSMB5 (123583389): 20S proteasome subunit beta 5 [K02737; EC 3.4.25.1]
* PSMB6 (123604267): 20S proteasome subunit beta 1 [K02738; EC 3.4.25.1]
* PSMB7 (123593291): 20S proteasome subunit beta 2 [K02739; EC 3.4.25.1]
* PSMD2 (123611163): 26S proteasome regulatory subunit N1 [K03028]
* PSMD4 (123598683): 26S proteasome regulatory subunit N10 [K03029]
* PSMD14 (123598983): 26S proteasome regulatory subunit N11 [K03030]
* PSMD8 (123579010): 26S proteasome regulatory subunit N12 [K03031]
* PSMD1 (123599611): 26S proteasome regulatory subunit N2 [K03032]
* PSMD3 (123603604): 26S proteasome regulatory subunit N3 [K03033]
* PSMD12 (123604516): 26S proteasome regulatory subunit N5 [K03035]
* PSMD11 (123603317): 26S proteasome regulatory subunit N6 [K03036]
* PSMD6 (123605819): 26S proteasome regulatory subunit N7 [K03037]
* PSMD7 (123579386): 26S proteasome regulatory subunit N8 [K03038]
* PSMD13 (123602174): 26S proteasome regulatory subunit N9 [K03039]
* PSMC2 (123606347): 26S proteasome regulatory subunit T1 [K03061]
* PSMC1 (123584213): 26S proteasome regulatory subunit T2 [K03062]
* PSMC4 (123578950): 26S proteasome regulatory subunit T3 [K03063]
* PSMC6 (123583842): 26S proteasome regulatory subunit T4 [K03064]
* PSMC3 (123601662): 26S proteasome regulatory subunit T5 [K03065]
* PSMC5 (123603923): 26S proteasome regulatory subunit T6 [K03066]
* GSK3B (123610928): glycogen synthase kinase 3 beta [K03083; EC 2.7.11.26]
* CSNK2A2 (123579236): casein kinase II subunit alpha [K03097; EC 2.7.11.1]
* CSNK2A1 (123580366): casein kinase II subunit alpha [K03097; EC 2.7.11.1]
* CSNK2B (123608140): casein kinase II subunit beta [K03115]
* TNF (123609595): tumor necrosis factor superfamily, member 2 [K03156]
* EIF2S1 (123584018): translation initiation factor 2 subunit 1 [K03237]
* HSPA8 (123600827): heat shock cognate 71 kDa protein isoform X1 [K03283]
* 123610734: LOW QUALITY PROTEIN: heat shock cognate 71 kDa protein-like [K03283]
* ND1 (26130206): NADH-ubiquinone oxidoreductase chain 1 [K03878; EC 7.1.1.2]
* ND3 (26130218): NADH-ubiquinone oxidoreductase chain 3 [K03880; EC 7.1.1.2]
* ND4 (26130197): NADH-ubiquinone oxidoreductase chain 4 [K03881; EC 7.1.1.2]
* ND4L (26130219): NADH-ubiquinone oxidoreductase chain 4L [K03882; EC 7.1.1.2]
* ND5 (26130222): NADH-ubiquinone oxidoreductase chain 5 [K03883; EC 7.1.1.2]
* ND6 (26130199): NADH-ubiquinone oxidoreductase chain 6 [K03884; EC 7.1.1.2]
* NDUFS1 (123599363): NADH dehydrogenase (ubiquinone) Fe-S protein 1 [K03934; EC 7.1.1.2]
* NDUFS2 (123586270): NADH dehydrogenase (ubiquinone) Fe-S protein 2 [K03935; EC 7.1.1.2]
* NDUFS3 (123601670): NADH dehydrogenase (ubiquinone) Fe-S protein 3 [K03936; EC 7.1.1.2]
* NDUFS4 (123576812): NADH dehydrogenase (ubiquinone) Fe-S protein 4 [K03937]
* NDUFS5 (123597665): NADH dehydrogenase (ubiquinone) Fe-S protein 5 [K03938]
* NDUFS6 (123579242): NADH dehydrogenase (ubiquinone) Fe-S protein 6 [K03939]
* NDUFS7 (123605001): NADH dehydrogenase (ubiquinone) Fe-S protein 7 [K03940; EC 7.1.1.2]
* NDUFS8 (123602026): NADH dehydrogenase (ubiquinone) Fe-S protein 8 [K03941; EC 7.1.1.2]
* NDUFV1 (123602009): NADH dehydrogenase (ubiquinone) flavoprotein 1 [K03942; EC 7.1.1.2]
* NDUFV2 (123587366): NADH dehydrogenase (ubiquinone) flavoprotein 2 [K03943; EC 7.1.1.2]
* NDUFV3 (123610521): NADH dehydrogenase (ubiquinone) flavoprotein 3 [K03944]
* 123581635: NADH dehydrogenase (ubiquinone) 1 alpha subcomplex subunit 1 [K03945]
* NDUFA1 (123594312): NADH dehydrogenase (ubiquinone) 1 alpha subcomplex subunit 1 [K03945]
* NDUFA2 (123604776): NADH dehydrogenase (ubiquinone) 1 alpha subcomplex subunit 2 [K03946]
* NDUFA3 (123578614): NADH dehydrogenase (ubiquinone) 1 alpha subcomplex subunit 3 [K03947]
* 123582021: NADH dehydrogenase (ubiquinone) 1 alpha subcomplex subunit 3 [K03947]
* 123583649: NADH dehydrogenase (ubiquinone) 1 alpha subcomplex subunit 4 [K03948]
* COXFA4L2 (123590068): NADH dehydrogenase (ubiquinone) 1 alpha subcomplex subunit 4 [K03948]
* COXFA4 (123606484): NADH dehydrogenase (ubiquinone) 1 alpha subcomplex subunit 4 [K03948]
* 123598204: NADH dehydrogenase (ubiquinone) 1 alpha subcomplex subunit 5 [K03949]
* NDUFA5 (123606791): NADH dehydrogenase (ubiquinone) 1 alpha subcomplex subunit 5 [K03949]
* NDUFA6 (123590018): NADH dehydrogenase (ubiquinone) 1 alpha subcomplex subunit 6 [K03950]
* NDUFA7 (123605233): NADH dehydrogenase (ubiquinone) 1 alpha subcomplex subunit 7 [K03951]
* NDUFA8 (123592789): NADH dehydrogenase (ubiquinone) 1 alpha subcomplex subunit 8 [K03952]
* NDUFA9 (123592053): NADH dehydrogenase (ubiquinone) 1 alpha subcomplex subunit 9 [K03953]
* NDUFA10 (123599886): NADH dehydrogenase (ubiquinone) 1 alpha subcomplex subunit 10 [K03954]
* NDUFAB1 (123589310): NADH dehydrogenase (ubiquinone) 1 alpha/beta subcomplex 1, acyl-carrier protein [K03955]
* NDUFA11 (123605181): NADH dehydrogenase (ubiquinone) 1 alpha subcomplex subunit 11 [K03956]
* NDUFB1 (123582055): NADH dehydrogenase (ubiquinone) 1 beta subcomplex subunit 1 [K03957]
* NDUFB2 (123606967): NADH dehydrogenase (ubiquinone) 1 beta subcomplex subunit 2 [K03958]
* NDUFB3 (123599303): NADH dehydrogenase (ubiquinone) 1 beta subcomplex subunit 3 [K03959]
* NDUFB4 (123610936): NADH dehydrogenase (ubiquinone) 1 beta subcomplex subunit 4 [K03960]
* NDUFB6 (123593147): NADH dehydrogenase (ubiquinone) 1 beta subcomplex subunit 6 [K03962]
* NDUFB7 (123605409): NADH dehydrogenase (ubiquinone) 1 beta subcomplex subunit 7 [K03963]
* NDUFB8 (123576958): NADH dehydrogenase (ubiquinone) 1 beta subcomplex subunit 8 [K03964]
* NDUFB9 (123585486): NADH dehydrogenase (ubiquinone) 1 beta subcomplex subunit 9 [K03965]
* NDUFB10 (123589770): NADH dehydrogenase (ubiquinone) 1 beta subcomplex subunit 10 [K03966]
* NDUFC1 (123592228): NADH dehydrogenase (ubiquinone) 1 subunit C1 [K03967]
* 123601105: NADH dehydrogenase (ubiquinone) 1 subunit C2 [K03968]
* C1QA (123597351): complement C1q subcomponent subunit A [K03986]
* C1QB (123597353): complement C1q subcomponent subunit B [K03987]
* C1QC (123597352): complement C1q subcomponent subunit C [K03988]
* 123592841: complement component 5 [K03994]
* C6 (123577259): complement component 6 [K03995]
* C7 (123577317): complement component 7 [K03996]
* C8A (123597963): complement component 8 subunit alpha [K03997]
* C8B (123597964): complement component 8 subunit beta [K03998]
* C8G (123593500): complement component 8 subunit gamma [K03999]
* C9 (123577432): complement component 9 [K04000]
* PRKACB (123598133): protein kinase A [K04345; EC 2.7.11.11]
* PRKACA (123605395): protein kinase A [K04345; EC 2.7.11.11]
* PPP3CB (123577392): serine/threonine-protein phosphatase 2B catalytic subunit [K04348; EC 3.1.3.16]
* PPP3CC (123587585): serine/threonine-protein phosphatase 2B catalytic subunit [K04348; EC 3.1.3.16]
* PPP3CA (123594809): serine/threonine-protein phosphatase 2B catalytic subunit [K04348; EC 3.1.3.16]
* MAPK1 (123587689): mitogen-activated protein kinase 1/3 [K04371; EC 2.7.11.24]
* MAPK3 (123589819): mitogen-activated protein kinase 1/3 [K04371; EC 2.7.11.24]
* ATF4 (123591500): cyclic AMP-dependent transcription factor ATF-4 [K04374]
* IL1A (123581112): interleukin 1 alpha [K04383]
* RAC1 (123589226): Ras-related C3 botulinum toxin substrate 1 [K04392]
* CASP9 (123597226): caspase 9 [K04399; EC 3.4.22.62]
* MAPK8 (123576734): mitogen-activated protein kinase 8/9/10 (c-Jun N-terminal kinase) [K04440; EC 2.7.11.24]
* MAPK10 (123595735): mitogen-activated protein kinase 8/9/10 (c-Jun N-terminal kinase) [K04440; EC 2.7.11.24]
* MAPK9 (123601382): mitogen-activated protein kinase 8/9/10 (c-Jun N-terminal kinase) [K04440; EC 2.7.11.24]
* MAPK12 (123590106): p38 MAP kinase [K04441; EC 2.7.11.24]
* MAPK11 (123590107): p38 MAP kinase [K04441; EC 2.7.11.24]
* MAPK14 (123609628): p38 MAP kinase [K04441; EC 2.7.11.24]
* MAPK13 (123609632): p38 MAP kinase [K04441; EC 2.7.11.24]
* ATF2 (123599104): cyclic AMP-dependent transcription factor ATF-2 [K04450]
* DDIT3 (123590845): DNA damage-inducible transcript 3 [K04452]
* IL1B (123581110): interleukin 1 beta [K04519]
* SOD1 (123575914): superoxide dismutase, Cu-Zn family [K04565; EC 1.15.1.1]
* 123600580: caspase 12 [K04741; EC 3.4.22.-]
* CACNA1B (123593754): voltage-dependent calcium channel N type alpha-1B [K04849]
* CACNA1C (123591276): voltage-dependent calcium channel L type alpha-1C [K04850]
* CACNA1D (123605748): voltage-dependent calcium channel L type alpha-1D [K04851]
* CACNA1F (123595280): voltage-dependent calcium channel L type alpha-1F [K04853]
* CACNA1S (123586917): voltage-dependent calcium channel L type alpha-1S [K04857]
* ITPR1 (123605915): inositol 1,4,5-triphosphate receptor type 1 [K04958]
* ITPR2 (123590145): inositol 1,4,5-triphosphate receptor type 2 [K04959]
* ITPR3 (123608252): inositol 1,4,5-triphosphate receptor type 3 [K04960]
* RYR1 (123578999): ryanodine receptor 1 [K04961]
* RYR2 (123576415): (RefSeq) ryanodine receptor 2 isoform X1 [K04962]
* RYR3 (123583236): ryanodine receptor 3 [K04963]
* GRIN1 (123593831): glutamate receptor ionotropic, NMDA 1 [K05208]
* GRIN2A (123589657): glutamate receptor ionotropic, NMDA 2A [K05209]
* GRIN2B (123591726): glutamate receptor ionotropic, NMDA 2B [K05210]
* GRIN2C (123604521): glutamate receptor ionotropic, NMDA 2C [K05211]
* GRIN2D (123578107): glutamate receptor ionotropic, NMDA 2D [K05212]
* GRIN3A (123593662): glutamate receptor ionotropic, NMDA 3A [K05213]
* GRIN3B (123604976): glutamate receptor ionotropic, NMDA 3B [K05214]
* IL6 (123606540): interleukin 6 [K05405]
* PRNP (123580464): major prion protein [K05634]
* LAMC1 (123584942): laminin, gamma 1 [K05635]
* FYN (123608871): tyrosine-protein kinase Fyn [K05703; EC 2.7.10.2]
* VDAC1 (123603753): voltage-dependent anion channel protein 1 [K05862]
* SLC25A4 (123585295): solute carrier family 25 (mitochondrial adenine nucleotide translocator), member 4/5/6/31 [K05863]
* 123588854: solute carrier family 25 (mitochondrial adenine nucleotide translocator), member 4/5/6/31 [K05863]
* SLC25A31 (123592712): solute carrier family 25 (mitochondrial adenine nucleotide translocator), member 4/5/6/31 [K05863]
* SLC25A6 (123594905): solute carrier family 25 (mitochondrial adenine nucleotide translocator), member 4/5/6/31 [K05863]
* SLC25A5 (123595238): solute carrier family 25 (mitochondrial adenine nucleotide translocator), member 4/5/6/31 [K05863]
* CREB1 (123599378): cyclic AMP-responsive element-binding protein 1 [K05870]
* PRKCD (123605743): novel protein kinase C delta type [K06068; EC 2.7.11.13]
* PPP3R1 (123580885): serine/threonine-protein phosphatase 2B regulatory subunit [K06268]
* PPP3R2 (123593663): serine/threonine-protein phosphatase 2B regulatory subunit [K06268]
* CAV1 (123606741): caveolin 1 [K06278]
* NCAM1 (123600668): (RefSeq) neural cell adhesion molecule 1 isoform X1 [K06491]
* NCAM2 (123610685): (RefSeq) neural cell adhesion molecule 2 isoform X1 [K06491]
* ADRM1 (123579900): 26S proteasome regulatory subunit N13 [K06691]
* PSMD9 (123588555): 26S proteasome regulatory subunit N4 [K06693]
* 123587934: tubulin alpha-3 chain [K07374]
* 123591565: tubulin alpha-1B chain [K07374]
* TUBA1A (123591566): tubulin alpha-1A chain [K07374]
* 123577842: tubulin beta [K07375]
* TUBB1 (123579927): tubulin beta [K07375]
* TUBB6 (123588142): tubulin beta [K07375]
* TUBB4B (123593412): tubulin beta [K07375]
* TUBB4A (123605197): tubulin beta [K07375]
* 123608098: tubulin beta [K07375]
* TUBB2A (123608101): tubulin beta [K07375]
* TUBB (123609561): tubulin beta [K07375]
* RAC2 (123590366): Ras-related C3 botulinum toxin substrate 2 [K07860]
* 123577770: cytochrome b-245, alpha polypeptide [K08009]
* NCF2 (123584949): neutrophil cytosolic factor 2 [K08010]
* NCF1 (123589211): neutrophil cytosolic factor 1 [K08011]
* NCF4 (123590625): neutrophil cytosolic factor 4 [K08012]
* 123596914: cytochrome c, testis-specific-like [K08738]
* EIF2AK3 (123581095): eukaryotic translation initiation factor 2-alpha kinase 3 [K08860; EC 2.7.11.1]
* CREB5 (123606620): cyclic AMP-responsive element-binding protein 5 [K09047]
* CREB3L4 (123586687): cyclic AMP-responsive element-binding protein 3 [K09048]
* CREB3 (123593561): cyclic AMP-responsive element-binding protein 3 [K09048]
* CREB3L1 (123602264): cyclic AMP-responsive element-binding protein 3 [K09048]
* CREB3L3 (123605120): cyclic AMP-responsive element-binding protein 3 [K09048]
* CREB3L2 (123606929): cyclic AMP-responsive element-binding protein 3 [K09048]
* ATF6B (123608179): cyclic AMP-dependent transcription factor ATF-6 beta [K09049]
* EGR1 (123604448): early growth response protein 1 [K09203]
* HSPA5 (123593876): endoplasmic reticulum chaperone BiP [K09490; EC 5.6.1.10]
* STIP1 (123601873): stress-induced-phosphoprotein 1 [K09553]
* PPIF (123576670): peptidyl-prolyl isomerase F (cyclophilin D) [K09565; EC 5.2.1.8]
* KIF5A (123590839): kinesin family member 5 (plus-end-directed kinesin ATPase) [K10396; EC 5.6.1.3]
* KIF5B (123591611): kinesin family member 5 (plus-end-directed kinesin ATPase) [K10396; EC 5.6.1.3]
* KIF5C (123598914): kinesin family member 5 (plus-end-directed kinesin ATPase) [K10396; EC 5.6.1.3]
* KLC3 (123578775): kinesin light chain [K10407]
* KLC1 (123582130): kinesin light chain [K10407]
* KLC2 (123602329): kinesin light chain [K10407]
* KLC4 (123608404): kinesin light chain [K10407]
* SEM1 (123606460): 26 proteasome complex subunit DSS1 [K10881]
* 123609915: 26 proteasome complex subunit DSS1 [K10881]
* NDUFB11 (123595321): NADH dehydrogenase (ubiquinone) 1 beta subcomplex subunit 11 [K11351]
* 123577515: NADH dehydrogenase (ubiquinone) 1 alpha subcomplex subunit 12 [K11352]
* NDUFA12 (123592102): NADH dehydrogenase (ubiquinone) 1 alpha subcomplex subunit 12 [K11352]
* NDUFA13 (123605533): NADH dehydrogenase (ubiquinone) 1 alpha subcomplex subunit 13 [K11353]
* CCL5 (123604449): C-C motif chemokine 5 [K12499]
* CAV2 (123606740): caveolin 2 [K12958]
* CAV3 (123605931): caveolin 3 [K12959]
* VDAC2 (123577425): voltage-dependent anion channel protein 2 [K15040]
* VDAC3 (123588303): voltage-dependent anion channel protein 3 [K15041]
* 123609164: voltage-dependent anion channel protein 3 [K15041]
* MCU (123576636): calcium uniporter protein, mitochondrial [K20858]
* CYBB (123594326): NADPH oxidase 2 [K21421; EC 1.-.-.-]

Name of this pathway: Prion disease - Leopardus geoffroyi (Geoffroy's cat)
KEGG pathway lgf05020
Class: Human Diseases > Neurodegenerative disease
